Chromatin organisation > histone chaperone activities > histone chaperone (ASF1)
Marchantia polymorpha, MapMan bin assignment (MapMan store resource 538)

Identifier: 12.2.4
Parent bin: Chromatin organisation > histone chaperone activities

Genes assigned to this bin (1):
- mapoly0052s0032
